Organism: Quercus lobata
Source: MapMan bin assignment (PLAZA 5.0)

Genes assigned to this bin (3):
- LOC115954451 (uncharacterized LOC115954451)
- LOC115968277 (Magnesium transporter CorA-like family protein)
- LOC115991679 (uncharacterized LOC115991679)

MapMan bin: Solute transport > channels > CorA family > metal cation transporter (CorA)
Identifier: 24.3.3.2
Parent bin: Solute transport > channels > CorA family
